Organism: Tripterygium wilfordii
Source: MapMan bin assignment (PLAZA 5.0)

Genes assigned to this bin (3):
- TWI31G1268
- TWI79G1543
- TWI75G1582

MapMan bin: Protein biosynthesis > ribosome biogenesis > large ribosomal subunit (LSU) > LSU proteome > component RPL10a
Identifier: 17.1.2.1.10
Parent bin: Protein biosynthesis > ribosome biogenesis > large ribosomal subunit (LSU) > LSU proteome
